Ribosome - Nitrosopumilus piranensis
KEGG pathway nid03010
Organism: Nitrosopumilus piranensis (Prokaryotes > Archaea > Nitrososphaerota > Nitrosopumilus)
Derived from the reference map by orthology, which does not show that the pathway is active here.
Only part of this genome's gene assignments is listed here.
Class: Genetic Information Processing > Translation

[Genes]
rpl (NPIRD3C_2007): large subunit ribosomal protein L1 [K02863]
rplP (NPIRD3C_2008): large subunit ribosomal protein L10 [K02864]
rpl10e (NPIRD3C_1910): large subunit ribosomal protein L10e [K02866]
rpl (NPIRD3C_1983): large subunit ribosomal protein L11 [K02867]
rpl (NPIRD3C_2013): large subunit ribosomal protein L12 [K02869]
rpl (NPIRD3C_1421): large subunit ribosomal protein L14 [K02874]
rpl15p (NPIRD3C_1965): large subunit ribosomal protein L15 [K02876]
rpl18p (NPIRD3C_1968): large subunit ribosomal protein L18 [K02881]
rpl18e (NPIRD3C_1935): large subunit ribosomal protein L18e [K02883]
rpl19e (NPIRD3C_1977): large subunit ribosomal protein L19e [K02885]
rpl21e (NPIRD3C_2044): large subunit ribosomal protein L21e [K02889]
rpl22p (NPIRD3C_1416): large subunit ribosomal protein L22 [K02890]
rpl23p (NPIRD3C_1414): large subunit ribosomal protein L23 [K02892]
rpl24p (NPIRD3C_1422): large subunit ribosomal protein L24 [K02895]
rpl24e (NPIRD3C_0618): large subunit ribosomal protein L24e [K02896]
rpl29p (NPIRD3C_1418): large subunit ribosomal protein L29 [K02904]
rpl3p (NPIRD3C_1412): large subunit ribosomal protein L3 [K02906]
rpl30p (NPIRD3C_1966): large subunit ribosomal protein L30 [K02907]
rpl37ae (NPIRD3C_1928): large subunit ribosomal protein L37Ae [K02921]
rpl39e (NPIRD3C_0849): large subunit ribosomal protein L39e [K02924]
rpl44e (NPIRD3C_0476): large subunit ribosomal protein L44e [K02929]
rpl (NPIRD3C_1413): large subunit ribosomal protein L4e [K02930]
rpl (NPIRD3C_1424): large subunit ribosomal protein L5 [K02931]
rpl7ae (NPIRD3C_0616): large subunit ribosomal protein L7Ae [K02936]
rps (NPIRD3C_2110): small subunit ribosomal protein S11 [K02948]
rps (NPIRD3C_0758): small subunit ribosomal protein S12 [K02950]
rps (NPIRD3C_0728): small subunit ribosomal protein S13 [K02952]
rps (NPIRD3C_2155): small subunit ribosomal protein S15 [K02956]
rps17p (NPIRD3C_1420): small subunit ribosomal protein S17 [K02961]
rps (NPIRD3C_1415): small subunit ribosomal protein S19 [K02965]
rps19e (NPIRD3C_0430): small subunit ribosomal protein S19e [K02966]
rps (NPIRD3C_0718): small subunit ribosomal protein S2 [K02967]
rps27ae (NPIRD3C_1742): ubiquitin-small subunit ribosomal protein S27Ae [K02977]
rps28e (NPIRD3C_0617): small subunit ribosomal protein S28e [K02979]
rps (NPIRD3C_1417): small subunit ribosomal protein S3 [K02982]
rps3ae (NPIRD3C_2159): small subunit ribosomal protein S3Ae [K02984]
rps (NPIRD3C_0727): small subunit ribosomal protein S4 [K02986]
rps4e (NPIRD3C_1423): small subunit ribosomal protein S4e [K02987]
rps (NPIRD3C_1967): small subunit ribosomal protein S5 [K02988]
rps6e (NPIRD3C_0150): small subunit ribosomal protein S6e [K02991]
rps (NPIRD3C_0759): small subunit ribosomal protein S7 [K02992]
rps (NPIRD3C_1426): small subunit ribosomal protein S8 [K02994]
rps8e (NPIRD3C_1758): small subunit ribosomal protein S8e [K02995]
